EMBL GEMs Alkaliflexus imshenetskii DSM 15055 Z 7010: Fatty acid activation
Organism: Alkaliflexus imshenetskii DSM 15055 Z 7010
3 reactions and 2 genes.
The model file names no subsystems; reactions are grouped by the subsystem or pathway that their identifiers have in BiGG, VMH, KEGG or MetaCyc, so a group may be only a fragment of its pathway.

1. Fatty acid  CoA ligase  hexadecanoate (FACOAL160), EC 6.2.1.3
   ATP + CoA + Hexadecanoate (n-C16:0) → AMP + Palmitoyl-CoA (n-C16:0CoA) + Diphosphate  (cytosol)
   Genes: WP_026473755.1 or WP_026475416.1

2. Fatty acid  CoA ligase  hexadecenoate (FACOAL161)
   ATP + CoA + Hexadecenoate (n-C16:1) → AMP + Hexadecenoyl-CoA (n-C16:1CoA) + Diphosphate  (cytosol)
   Genes: WP_026475416.1

3. Fatty acid  CoA ligase  octadecenoate (FACOAL181)
   ATP + CoA + Octadecenoate (n-C18:1) → AMP + Octadecenoyl-CoA (n-C18:1CoA) + Diphosphate  (cytosol)
   Genes: WP_026475416.1